Pathway: Starch and sucrose metabolism - Oceanobacillus kimchii
KEGG pathway okm00500
Organism: Oceanobacillus kimchii (Prokaryotes > Bacteria > Bacilli > Oceanobacillus)
Genes are placed on KEGG's reference pathway by orthology. The organism may not use every step.
Only part of this genome's gene assignments is listed here.
Class: Metabolism > Carbohydrate metabolism

Reactions
* D-Glucose 1-phosphate => UDP-glucose. UTP + D-Glucose 1-phosphate <=> Diphosphate + UDP-glucose (R00289, EC 2.7.7.9). Catalysed by UTP--glucose-1-phosphate uridylyltransferase: galU (ACN6MR_14965), galU (ACN6MR_15140).
* alpha,alpha-Trehalose => alpha,alpha'-Trehalose 6-phosphate. alpha,alpha-Trehalose + Protein N(pi)-phospho-L-histidine <=> alpha,alpha'-Trehalose 6-phosphate + Protein histidine (R02780, EC 2.7.1.201). Catalysed by trehalose PTS system EIIBC or EIIBCA component: treP (ACN6MR_02085).
* Cellobiose => D-Glucose. Cellobiose + H2O <=> 2 D-Glucose (R00306, EC 3.2.1.21). Catalysed by beta-glucosidase: ACN6MR_02670.
* Cellobiose => 6-Phospho-beta-D-glucosyl-(1,4)-D-glucose. Protein N(pi)-phospho-L-histidine + Cellobiose <=> Protein histidine + 6-Phospho-beta-D-glucosyl-(1,4)-D-glucose (R11172, EC 2.7.1.205). Catalysed by cellobiose PTS system EIIC component: celB (ACN6MR_02910), celB (ACN6MR_14095).
* 6-Phospho-beta-D-glucosyl-(1,4)-D-glucose => D-Glucose 6-phosphate + D-Glucose. 6-Phospho-beta-D-glucosyl-(1,4)-D-glucose + H2O <=> D-Glucose + D-Glucose 6-phosphate (R00839, EC 3.2.1.86). Catalysed by 6-phospho-beta-glucosidase: ACN6MR_03365.
* Cellodextrin => Cellobiose + D-Glucose. Cellodextrin + (n-2) H2O <=> (n-2) D-Glucose + Cellobiose (R02887, EC 3.2.1.21). Catalysed by beta-glucosidase: ACN6MR_02670.
* Maltose => D-Glucose. Maltose + H2O <=> 2 D-Glucose (R00028, EC 3.2.1.20). Catalysed by alpha-glucosidase: ACN6MR_13140.
* Sucrose => D-Glucose + D-Fructose. Sucrose + H2O <=> D-Fructose + D-Glucose (R00801, EC 3.2.1.20). Catalysed by alpha-glucosidase: ACN6MR_13140.
* D-Fructose => D-Fructose 6-phosphate. ATP + D-Fructose <=> ADP + D-Fructose 6-phosphate (R00760, EC 2.7.1.4). Catalysed by fructokinase: ACN6MR_14075.
* beta-D-Glucoside => D-Glucose. beta-D-Glucoside + H2O <=> D-Glucose + ROH (R03527, EC 3.2.1.21). Catalysed by beta-glucosidase: ACN6MR_02670.
